Organism: Dryobates pubescens. Proteins placed by automatic annotation (unreviewed entries).

Sub-pathway: GMP from XMP (L-Gln route)
Step 1 of 1: GMP synthase (glutamine-hydrolyzing) (EC 6.3.5.2). Genes: N307_08021 (A0A093GY65)
  XMP + L-glutamine + ATP + H2O = GMP + L-glutamate + AMP + diphosphate + 2 H(+) [RHEA:11680]

Pathway: GMP biosynthesis (purine metabolism) in Dryobates pubescens.
